# Arhgef39
Organism: Mus musculus (translated from human by orthology)
Evidence: text mining, prediction, high-throughput screens or automatic expansion of pathway diagrams; not curated as such by hand
Identifier: Q66JY6
Protein name: Rho guanine nucleotide exchange factor 39

Text-mined or predicted regulation:
1. Transcription factors without a cited paper, each regulates transcription of Arhgef39: Bdp1, Nr3c1 [ENCODE-proximal]; Cebpa, Ctcf, Esr1, Ets1, Foxa1, Hnf4a, Mitf, Sox2, Stat1, Tfap2c [PAZAR, DoRothEA confidence D]; Esr2 [ReMap, DoRothEA confidence D]